Target: Tmem123
Organism: Rattus norvegicus (translated from human by orthology)
Identifier: Q5HZB0
Protein name: Porimin

Regulation collected from pathway and interaction resources:
A6IC64 acts on Tmem123 [Cellinker; PMID 32589946]
A0A0G2JSI8 regulates transcription of Tmem123 [HTRIdb; PMID 20610535]
Foxp3 regulates transcription of Tmem123 [HTRIdb; PMID 20554955]